Reactions with no subsystem in Hydra magnipapillata
Subsystem of Path2Models BMID000000142018, a genome-scale metabolic model of Hydra magnipapillata. It holds 17 reactions and 26 genes.

1. Uridine triphosphate:AMP phosphotransferase (MNXR59118_i), EC 2.7.4.10
   H(+) + UDP + ADP ⇌ UTP (3-) + AMP  (intracellular)
   Genes: 100207561
   KEGG R00157

2. O3-acetyl-L-serine:thiosulfate 2-amino-2-carboxyethyltransferase (reducing, L-cysteine-forming) (MNXR15807_i), EC 2.5.1.47, 2.5.1.49, 4.2.99.8
   H(+) + thioredoxin + trioxidosulfanidosulfate(1-) + O-acetyl-L-serine zwitterion ⇌ thioredoxin disulfide + acetate + L-cysteine zwitterion + HSO(3)(-)  (intracellular)
   Genes: 100202405
   KEGG R04859

3. R03157 (MNXR15262_i), EC 3.1.2.4, 6.2.1.-
   CoA + ATP + 3-hydroxypropanoate ⇌ 3-hydroxypropanoyl-CoA(4-) + ADP + phosphate  (intracellular)
   Genes: 100212624
   KEGG R03157

4. 2-Propyn-1-al:NAD+ oxidoreductase (MNXR15207_i), EC 1.2.1.3
   H2O + prop-2-ynal + NAD(+) ⇌ 2 H(+) + NADH(2-) + propynoate  (intracellular)
   Genes: 100198995 or 100205388 or 100205406 or 100214197
   KEGG R02940

5. pyruvate:NAD+ 2-oxidoreductase (CoA-acetylating) (MNXR4132_i), EC 1.2.1.-, 1.2.1.51, 1.2.4.1, 1.8.1.4, 2.3.1.12
   CoA + pyruvate + NAD(+) ⇌ NADH(2-) + CO(2) + acetyl-CoA(4-)  (intracellular)
   Genes: 100200266 or 100203520 or 100207420 or 100214734
   KEGG R00209

6. 3-methyl-2-oxobutanoate:[dihydrolipoyllysine-residue (2-methylpropanoyl)transferase] lipoyllysine 2-oxidoreductase (decarboxylating, acceptor-2-methylpropanoylating) (MNXR48459_i), EC 1.2.4.4
   H(+) + 3-methyl-2-oxobutanoate + Enzyme N6-(lipoyl)lysine ⇌ CO(2) + [Dihydrolipoyllysine-residue (2-methylpropanoyl)transferase] S-(2-methylpropanoyl)dihydrolipoyllysine  (intracellular)
   Genes: 100204367 or 100209249
   KEGG R01701

7. (S)-3-Methyl-2-oxopentanoate:[dihydrolipoyllysine-residue (2-methylpropanoyl)transferase] lipoyllysine 2-oxidoreductase (decarboxylating, acceptor-2-methylpropanoylating) (MNXR48658_i), EC 1.2.4.4
   H(+) + (S)-3-methyl-2-oxovalerate + Enzyme N6-(lipoyl)lysine ⇌ CO(2) + [Dihydrolipoyllysine-residue (2-methylpropanoyl)transferase] S-(2-methylbutanoyl)dihydrolipoyllysine  (intracellular)
   Genes: 100204367 or 100209249
   KEGG R04225

8. 4-methyl-2-oxopentanoate:[dihydrolipoyllysine-residue (2-methylpropanoyl)transferase] lipoyllysine 2-oxidoreductase (decarboxylating, acceptor-2-methylpropanoylating) (MNXR48460_i), EC 1.2.4.4
   H(+) + 4-methyl-2-oxopentanoate + Enzyme N6-(lipoyl)lysine ⇌ CO(2) + [Dihydrolipoyllysine-residue (2-methylpropanoyl)transferase] S-(3-methylbutanoyl)dihydrolipoyllysine  (intracellular)
   Genes: 100204367 or 100209249
   KEGG R01702

9. 2-Oxoglutarate dehydrogenase complex (MNXR595_i), EC 1.2.1.52, 1.2.4.2, 1.8.1.4, 2.3.1.61
   CoA + 2-oxoglutarate + NAD(+) ⇌ NADH(2-) + CO(2) + succinyl-CoA(5-)  (intracellular)
   Genes: 100199340 or 100203520 or 100211763 or 100213594
   KEGG R08549

10. 2-oxoglutarate:[dihydrolipoyllysine-residue succinyltransferase]-lipoyllysine 2-oxidoreductase (decarboxylating, acceptor-succinylating) (MNXR48458_i), EC 1.2.4.2
   2 H(+) + 2-oxoglutarate + Enzyme N6-(lipoyl)lysine ⇌ CO(2) + [Dihydrolipoyllysine-residue succinyltransferase] S-succinyldihydrolipoyllysine  (intracellular)
   Genes: 100199340 or 100203520 or 100211763 or 100213594
   KEGG R01700

11. 2-Acetolactate pyruvate-lyase (carboxylating) (MNXR56370_i), EC 2.2.1.6
   pyruvate + 2-Hydroxyethyl-ThPP ⇌ H(+) + 2-acetyllactate + Thiamine diphosphate  (intracellular)
   Genes: 100199687
   KEGG R03050, R04672

12. 3'-Phosphoadenylylsulfate:chondroitin 4'-sulfotransferase (MNXR14970_i), EC 2.8.2.5
   3'-phosphoadenosine-5'-phosphosulfate + Chondroitin ⇌ Chondroitin 4-sulfate + adenosine 3',5'-bisphosphate  (intracellular)
   Genes: 100204866
   KEGG R02180

13. citrate hydroxymutase (MNXR30608_i), EC 4.2.1.3
   isocitrate(3-) ⇌ citrate  (intracellular)
   Genes: 100204523
   KEGG R01324

14. methanol:hydrogen-peroxide oxidoreductase (MNXR4427_i), EC 1.11.1.21, 1.11.1.6, 1.11.1.7
   2 H2O + formaldehyde ⇌ methanol + hydrogen peroxide  (intracellular)
   Genes: 100197141 or 100214912
   KEGG R00602

15. succinate:acceptor oxidoreductase (MNXR56677_i), EC 1.3.99.1
   AH2 + fumarate(2-) ⇌ succinate(2-) + an oxidized electron acceptor  (intracellular)
   Genes: 100205518 or 100206520 or 100210215 or 100215666
   KEGG R00412

16. 3-isopropylmalate dehydratase (MNXR6217_i), EC 4.2.1.33
   (2S)-2-isopropylmalate(2-) ⇌ (2R,3S)-3-isopropylmalate(2-)  (intracellular)
   Genes: 100199947
   KEGG R10170

17. BIOMASS_REACTION
   glycine + L-tyrosine zwitterion + L-aspartate(1-) + L-lysinium(1+) + L-threonine zwitterion + L-isoleucine zwitterion + L-leucine zwitterion + L-valine zwitterion + L-argininium(1+) + L-asparagine zwitterion + glutamate(1-) + L-glutamine zwitterion + L-proline + L-histidine zwitterion + L-alanine zwitterion + L-serine + L-cysteine zwitterion + L-methionine zwitterion + L-phenylalanine + L-tryptophan zwitterion + AMP + GMP(3-) + CMP + UMP(2-) + dAMP + dGMP(2-) + dCMP(2-) + dTMP + glycogen + ATP → ADP + phosphate + biomass  (biomass)

Genes: 100207561, 100202405, 100212624, 100198995, 100205388, 100205406, 100214197, 100199687, 100204866, 100204367, 100209249, 100204523, 100197141, 100214912, 100200266, 100203520, 100207420, 100214734, 100199340, 100211763, 100213594, 100205518, 100206520, 100210215, 100215666, 100199947